L-methionine biosynthesis via salvage pathway in Macrococcus lamae

Class: Amino-acid biosynthesis. Proteins placed by automatic annotation (unreviewed entries).

Sub-pathway: S-methyl-5-thio-alpha-D-ribose 1-phosphate from S-methyl-5'-thioadenosine (hydrolase route)
Step 1 of 2: adenosylhomocysteine nucleosidase (EC 3.2.2.9); methylthioadenosine nucleosidase (EC 3.2.2.16). Genes: mtnN (ERX29_00290, A0A4V3BF85)
  S-methyl-5'-thioadenosine + H2O = 5-(methylsulfanyl)-D-ribose + adenine [RHEA:13617]
  S-adenosyl-L-homocysteine + H2O = S-(5-deoxy-D-ribos-5-yl)-L-homocysteine + adenine [RHEA:17805]
  5'-deoxyadenosine + H2O = 5-deoxy-D-ribose + adenine [RHEA:29859]
